Organism: Aquilegia oxysepala
Source: MapMan bin assignment (PLAZA 5.0)

Genes assigned to this bin (2):
- Aqoxy2G03441
- Aqoxy5G00422

MapMan bin: Cytoskeleton organisation > microfilament network > actin-membrane compartment interaction > NET-type actin-membrane nexus protein families > actin-binding protein (NET1)
Identifier: 20.2.5.1.1
Parent bin: Cytoskeleton organisation > microfilament network > actin-membrane compartment interaction > NET-type actin-membrane nexus protein families
